# Lipid metabolism > lipid trafficking > endoplasmic reticulum-plastid lipid transfer

Organism: Manihot esculenta
Source: MapMan bin assignment (MapMan store resource 540)

Lipid metabolism > lipid trafficking > endoplasmic reticulum-plastid lipid transfer > phospholipid transverse translocation (19):
LOC110599634 LOC110602938 LOC110604058 LOC110605372 LOC110605441 LOC110609049 LOC110611266 LOC110613413 LOC110615209 LOC110616164 LOC110619996 LOC110621345 LOC110623425 LOC110624160 LOC110624732 LOC110624802 LOC110625859 LOC110629684 manes.07g048700

Lipid metabolism > lipid trafficking > endoplasmic reticulum-plastid lipid transfer > TGD lipid importer complex (4):
LOC110603761, LOC110613584, LOC110620239, LOC110623036

Lipid metabolism > lipid trafficking > endoplasmic reticulum-plastid lipid transfer > lipid trafficking cofactor (TGD4) (1):
LOC110611874

Lipid metabolism > lipid trafficking > endoplasmic reticulum-plastid lipid transfer > lipid trafficking cofactor (TGD5) (1):
- manes.18g043900

Lipid metabolism > lipid trafficking > endoplasmic reticulum-plastid lipid transfer > long-chain acyl-CoA synthetase (LACS9) (3):
- LOC110610030 (long chain acyl-CoA synthetase 9, chloroplastic-like)
- LOC110629494 (long chain acyl-CoA synthetase 8)
- manes.18g076900

Identifier: 5.7.3
Parent bin: Lipid metabolism > lipid trafficking
Child terms with annotated genes: Lipid metabolism > lipid trafficking > endoplasmic reticulum-plastid lipid transfer > phospholipid transverse translocation (19); Lipid metabolism > lipid trafficking > endoplasmic reticulum-plastid lipid transfer > TGD lipid importer complex (4); Lipid metabolism > lipid trafficking > endoplasmic reticulum-plastid lipid transfer > lipid trafficking cofactor (TGD4) (1); Lipid metabolism > lipid trafficking > endoplasmic reticulum-plastid lipid transfer > lipid trafficking cofactor (TGD5) (1); Lipid metabolism > lipid trafficking > endoplasmic reticulum-plastid lipid transfer > long-chain acyl-CoA synthetase (LACS9) (3)
